Crmp1
Organism: Mus musculus (translated from human by orthology)
Evidence: text mining, prediction, high-throughput screens or automatic expansion of pathway diagrams; not curated as such by hand
Identifier: P97427
Protein name: Dihydropyrimidinase-related protein 1

Text-mined or predicted regulation:
1. Mapk9 (Mitogen-activated protein kinase 9) acts on Crmp1 [NetworKIN; PMID 17570479]
2. Transcription factors without a cited paper, each regulates transcription of Crmp1: Ctcf, Esr1, Ets1, Foxa1, Gata2, Mitf, Prdm14 [PAZAR, DoRothEA confidence D]; Egr1, Tp53 [HOCOMOCO, PAZAR, DoRothEA confidence C]; Mbd2 [ReMap, DoRothEA confidence D]
3. Phosphorylation at Thr509 by Mapk9 [KEA; PMID 17570479]